Pathway: Alanine, aspartate and glutamate metabolism - Apteryx mantelli mantelli (North Island brown kiwi)
KEGG pathway aam00250
Organism: Apteryx mantelli mantelli (North Island brown kiwi) (Eukaryotes > Animals > Birds > Palaeognathae)
Genes are placed on KEGG's reference pathway by orthology. The organism may not use every step.
Class: Metabolism > Amino acid metabolism

GABA (gamma-Aminobutyrate) shunt (module M00027, complete in this genome)
(1) L-Glutamate => 4-Aminobutanoate. L-Glutamate <=> 4-Aminobutanoate + CO2 (R00261, EC 4.1.1.15). Catalysed by glutamate decarboxylase: GAD1 (106499140), GAD2 (106490021).
(2) 4-Aminobutanoate <=> Succinate semialdehyde. 4-Aminobutanoate + 2-Oxoglutarate <=> Succinate semialdehyde + L-Glutamate (R01648, EC 2.6.1.19). Catalysed by 4-aminobutyrate aminotransferase / (S)-3-amino-2-methylpropionate transaminase: ABAT (106482619).
(3) Succinate semialdehyde => Succinate. Succinate semialdehyde + NAD+ + H2O <=> Succinate + NADH + H+ (R00713, EC 1.2.1.24). Catalysed by succinate-semialdehyde dehydrogenase: ALDH5A1 (106483255).

Further reactions
  L-Glutamate <=> Ammonia + 2-Oxoglutarate. L-Glutamate + NAD+ + H2O <=> 2-Oxoglutarate + Ammonia + NADH + H+ (R00243, EC 1.4.1.3). Catalysed by glutamate dehydrogenase (NAD(P)+): GLUD1 (106499871).
  L-Glutamate <=> Ammonia + 2-Oxoglutarate. L-Glutamate + NADP+ + H2O <=> 2-Oxoglutarate + Ammonia + NADPH + H+ (R00248, EC 1.4.1.3). Catalysed by glutamate dehydrogenase (NAD(P)+): GLUD1.
  L-Glutamate => L-Glutamine. ATP + L-Glutamate + Ammonia <=> ADP + Orthophosphate + L-Glutamine (R00253, EC 6.3.1.2). Catalysed by glutamine synthetase: GLUL (106494096), 106493025, 106493043.
  L-Glutamine => Ammonia + L-Glutamate. L-Glutamine + H2O <=> L-Glutamate + Ammonia (R00256, EC 3.5.1.2). Catalysed by glutaminase: GLS (106492431).
  Ammonia => Carbamoyl phosphate. 2 ATP + Ammonia + CO2 + H2O <=> 2 ADP + Orthophosphate + Carbamoyl phosphate (R00149, EC 6.3.4.16). Catalysed by carbamoyl-phosphate synthase (ammonia): CPS1 (106492382).
  2-Oxoglutaramate => 2-Oxoglutarate. 2-Oxoglutaramate + H2O <=> 2-Oxoglutarate + Ammonia (R00269, EC 3.5.1.3). Catalysed by omega-amidase: NIT2 (106490555).
  L-Glutamine => D-Glucosamine 6-phosphate. L-Glutamine + D-Fructose 6-phosphate <=> L-Glutamate + D-Glucosamine 6-phosphate (R00768, EC 2.6.1.16). Catalysed by glutamine---fructose-6-phosphate transaminase (isomerizing): GFPT1 (106486038), GFPT2 (106493432).
  L-Glutamine => 5-Phosphoribosylamine. 5-Phosphoribosylamine + Diphosphate + L-Glutamate <=> L-Glutamine + 5-Phospho-alpha-D-ribose 1-diphosphate + H2O (R01072, EC 2.4.2.14). Catalysed by amidophosphoribosyltransferase: PPAT (106490080).
  (S)-1-Pyrroline-5-carboxylate <=> L-Glutamate. (S)-1-Pyrroline-5-carboxylate + NAD+ + 2 H2O <=> L-Glutamate + NADH + H+ (R00707, EC 1.2.1.88). Catalysed by 1-pyrroline-5-carboxylate dehydrogenase: ALDH4A1 (106485313).
  (S)-1-Pyrroline-5-carboxylate <=> L-Glutamate. (S)-1-Pyrroline-5-carboxylate + NADP+ + 2 H2O <=> L-Glutamate + NADPH + H+ (R00708, EC 1.2.1.88). Catalysed by 1-pyrroline-5-carboxylate dehydrogenase: ALDH4A1.
  Citrate => beta-Citryl-L-glutamate. ATP + Citrate + L-Glutamate <=> ADP + Orthophosphate + beta-Citryl-L-glutamate (R10677, EC 6.3.1.17). Catalysed by beta-citrylglutamate/N-acetylaspartylglutamate synthase: RIMKLB (106495722).
  L-Alanine <=> Pyruvate. L-Alanine + 2-Oxoglutarate <=> Pyruvate + L-Glutamate (R00258, EC 2.6.1.2). Catalysed by alanine transaminase: GPT2 (106483215), 106490774.
  L-Alanine => Pyruvate. L-Alanine + Glyoxylate <=> Pyruvate + Glycine (R00369, EC 2.6.1.44). Catalysed by alanine-glyoxylate transaminase / (R)-3-amino-2-methylpropionate-pyruvate transaminase: AGXT2 (106499541); alanine-glyoxylate transaminase / serine-glyoxylate transaminase / serine-pyruvate transaminase: AGXT (106482172).
  2-Oxosuccinamate => Oxaloacetate. 2-Oxosuccinamate + H2O <=> Oxaloacetate + Ammonia (R00348, EC 3.5.1.3). Catalysed by omega-amidase: NIT2.
  L-Aspartate <=> Oxaloacetate. L-Aspartate + 2-Oxoglutarate <=> Oxaloacetate + L-Glutamate (R00355, EC 2.6.1.1). Catalysed by aspartate aminotransferase, cytoplasmic: GOT1 (106494692); aspartate aminotransferase, mitochondrial: 106489383, 106489394.
  L-Aspartate => Oxaloacetate. L-Aspartate + H2O + Oxygen <=> Oxaloacetate + Ammonia + Hydrogen peroxide (R00357, EC 1.4.3.2). Catalysed by L-amino-acid oxidase: IL4I1 (106482065).
  D-Aspartate => Oxaloacetate. D-Aspartate + H2O + Oxygen <=> Oxaloacetate + Ammonia + Hydrogen peroxide (R00359, EC 1.4.3.1). Catalysed by D-aspartate oxidase: 106489633, DDO (106489623).
  L-Asparagine => L-Aspartate. L-Asparagine + H2O <=> L-Aspartate + Ammonia (R00485, EC 3.5.1.1). Catalysed by L-asparaginase / beta-aspartyl-peptidase: ASRGL1 (106492536).
  L-Aspartate => N-Acetyl-L-aspartate. Acetyl-CoA + L-Aspartate <=> CoA + N-Acetyl-L-aspartate (R00487, EC 2.3.1.17). Catalysed by aspartate N-acetyltransferase: NAT8L (106498694).
  N-Acetyl-L-aspartate => L-Aspartate. N-Acetyl-L-aspartate + H2O <=> Acetate + L-Aspartate (R00488, EC 3.5.1.15). Catalysed by aspartoacylase: ASPA (106493751).
  L-Aspartate <=> L-Asparagine. ATP + L-Aspartate + L-Glutamine + H2O <=> AMP + Diphosphate + L-Asparagine + L-Glutamate (R00578, EC 6.3.5.4). Catalysed by asparagine synthase (glutamine-hydrolysing): ASNS (106483403).
  L-Aspartate => N6-(1,2-Dicarboxyethyl)-AMP. GTP + IMP + L-Aspartate <=> GDP + Orthophosphate + N6-(1,2-Dicarboxyethyl)-AMP (R01135, EC 6.3.4.4). Catalysed by adenylosuccinate synthase: ADSS (106485513), 106491464, ADSSL1 (106482996).
  N6-(1,2-Dicarboxyethyl)-AMP => Fumarate. N6-(1,2-Dicarboxyethyl)-AMP <=> Fumarate + AMP (R01083, EC 4.3.2.2). Catalysed by adenylosuccinate lyase: ADSL (106488688).
  L-Aspartate => N-(L-Arginino)succinate. ATP + L-Citrulline + L-Aspartate <=> AMP + Diphosphate + N-(L-Arginino)succinate (R01954, EC 6.3.4.5). Catalysed by argininosuccinate synthase: ASS1 (106486061).
  N-(L-Arginino)succinate => Fumarate. N-(L-Arginino)succinate <=> Fumarate + L-Arginine (R01086, EC 4.3.2.1). Catalysed by argininosuccinate lyase: 106495345, 106495346.
  N-Acetyl-L-aspartate => N-Acetylaspartylglutamate. ATP + N-Acetyl-L-aspartate + L-Glutamate <=> ADP + Orthophosphate + N-Acetylaspartylglutamate (R10678, EC 6.3.2.41). Catalysed by beta-citrylglutamate/N-acetylaspartylglutamate synthase: RIMKLB.
  N-Acetylaspartylglutamate => N-Acetyl-L-aspartate. N-Acetylaspartylglutamate + H2O <=> N-Acetyl-L-aspartate + L-Glutamate (R10687, EC 3.4.17.21). Catalysed by glutamate carboxypeptidase II (folate hydrolase 1): 106495541.
  N-Acetylaspartylglutamylglutamate => N-Acetylaspartylglutamate. N-Acetylaspartylglutamylglutamate + H2O <=> N-Acetylaspartylglutamate + L-Glutamate (R10688, EC 3.4.17.21). Catalysed by glutamate carboxypeptidase II (folate hydrolase 1): 106495541.

Compounds on the reference map, across all species
Ammonia; Pyruvate; L-Glutamate; 2-Oxoglutarate; Oxaloacetate; L-Alanine; Succinate; L-Aspartate; L-Glutamine; Fumarate; L-Asparagine; Citrate; Carbamoyl phosphate; Succinate semialdehyde; 4-Aminobutanoate; D-Glucosamine 6-phosphate; D-Aspartate; N-Carbamoyl-L-aspartate; 2-Oxoglutaramate; N-Acetyl-L-aspartate; 2-Oxosuccinamate; 5-Phosphoribosylamine; N-(L-Arginino)succinate; N6-(1,2-Dicarboxyethyl)-AMP; (S)-1-Pyrroline-5-carboxylate; N-Acetylaspartylglutamate; beta-Citryl-L-glutamate; N-Acetylaspartylglutamylglutamate

Modules complete in this genome
  GABA (gamma-Aminobutyrate) shunt (M00027)

Related pathways
  Glycolysis / Gluconeogenesis; Citrate cycle (TCA cycle); Arginine biosynthesis; Purine metabolism; Pyrimidine metabolism; Glycine, serine and threonine metabolism; Arginine and proline metabolism; Histidine metabolism; beta-Alanine metabolism; D-Amino acid metabolism; Glutathione metabolism; Amino sugar and nucleotide sugar metabolism; Pyruvate metabolism; Glyoxylate and dicarboxylate metabolism; Butanoate metabolism; Nicotinate and nicotinamide metabolism; Pantothenate and CoA biosynthesis; Porphyrin metabolism; Nitrogen metabolism
